# Protein homeostasis > ubiquitin-proteasome system > ubiquitin-fold protein conjugation > ubiquitin conjugation (ubiquitylation) > ubiquitin-ligase E3 activities > RBR-type E3 ligase activities > E3 ubiquitin ligase (RBR-Ariadne)

Organism: Manihot esculenta
Source: MapMan bin assignment (MapMan store resource 540)

Genes assigned to this bin (10):
- LOC110602144 (probable E3 ubiquitin-protein ligase ARI2)
- LOC110605230 (probable E3 ubiquitin-protein ligase ARI2)
- LOC110606670 (probable E3 ubiquitin-protein ligase ARI2)
- LOC110607168 (probable E3 ubiquitin-protein ligase ARI8)
- LOC110613805 (probable E3 ubiquitin-protein ligase ARI7)
- LOC110614617 (probable E3 ubiquitin-protein ligase ARI8)
- LOC110625642 (probable E3 ubiquitin-protein ligase ARI8)
- LOC110625643 (probable E3 ubiquitin-protein ligase ARI8)
- LOC110626404 (probable E3 ubiquitin-protein ligase ARI7)
- LOC110629881 (probable E3 ubiquitin-protein ligase ARI8)

Identifier: 19.2.2.1.4.4.1
Parent bin: Protein homeostasis > ubiquitin-proteasome system > ubiquitin-fold protein conjugation > ubiquitin conjugation (ubiquitylation) > ubiquitin-ligase E3 activities > RBR-type E3 ligase activities
